Lipopolysaccharide biosynthesis in Klebsiella pneumoniae

Class: Bacterial outer membrane biogenesis. Proteins placed by automatic annotation (unreviewed entries).

Member: UDP-4-amino-4-deoxy-L-arabinose formyltransferase (EC 2.1.2.13); UDP-glucuronic acid oxidase (UDP-4-keto-hexauronic acid decarboxylating) (EC 1.1.1.305). Genes: arnA (SAMEA104567804_01191, A0A0H5BQ21)
  UDP-4-amino-4-deoxy-beta-L-arabinose + (6R)-10-formyltetrahydrofolate = UDP-4-deoxy-4-formamido-beta-L-arabinose + (6S)-5,6,7,8-tetrahydrofolate + H(+) [RHEA:24706]
  UDP-alpha-D-glucuronate + NAD(+) = UDP-beta-L-threo-pentopyranos-4-ulose + CO2 + NADH [RHEA:24702]
Member: undecaprenyl-phosphate 4-deoxy-4-formamido-L-arabinose transferase (EC 2.4.2.53). Genes: arnC (A0A0H5BP50)
  UDP-4-deoxy-4-formamido-beta-L-arabinose + di-trans,octa-cis-undecaprenyl phosphate = 4-deoxy-4-formamido-alpha-L-arabinopyranosyl di-trans,octa-cis-undecaprenyl phosphate + UDP [RHEA:27722]
Member: 4-deoxy-4-formamido-L-arabinose-phosphoundecaprenol deformylase (EC 3.5.1.n3). Genes: arnD (B5L96_23605, W9BBQ7)
  4-deoxy-4-formamido-alpha-L-arabinopyranosyl di-trans,octa-cis-undecaprenyl phosphate + H2O = 4-amino-4-deoxy-alpha-L-arabinopyranosyl di-trans,octa-cis-undecaprenyl phosphate + formate [RHEA:27734]
Other members. Genes: arnE (B5L96_23615, A0A0W8AI31), arnF (B5L96_23620, A0A0W8AI37)
